Cell wall organisation > hemicellulose > arabinogalactan
Oropetium thomaeum, MapMan bin assignment (PLAZA 5.0)

Identifier: 21.2.5
Parent bin: Cell wall organisation > hemicellulose
Child terms with annotated genes: Cell wall organisation > hemicellulose > arabinogalactan > biosynthesis (14); Cell wall organisation > hemicellulose > arabinogalactan > modification (2)

Cell wall organisation > hemicellulose > arabinogalactan > biosynthesis (14):
Ot_Chr10_g26036, Ot_Chr2_g05711, Ot_Chr4_g24529, Ot_Chr1_g02512, Ot_Chr3_g12965, Ot_Chr2_g15578, Ot_Chr5_g05036, Ot_Chr5_g03540, Ot_Chr10_g24011, Ot_Chr6_g12051, Ot_Chr5_g03190, Ot_Chr9_g13753, Ot_Chr1_gn31356, Ot_Chr3_g12862

Cell wall organisation > hemicellulose > arabinogalactan > modification (2):
Ot_Chr3_g12978, Ot_Chr4_g00414
